External stimuli response > pathogen
Fragaria vesca, MapMan bin assignment (PLAZA 5.0)

Identifier: 26.9
Parent bin: External stimuli response
Child terms with annotated genes: External stimuli response > pathogen > pattern-triggered immunity (PTI) network (21); External stimuli response > pathogen > effector-triggered immunity (ETI) network (202); External stimuli response > pathogen > defense mechanisms (41)

External stimuli response > pathogen > pattern-triggered immunity (PTI) network (21):
- FvH4_2g12500
- FvH4_2g16320
- FvH4_2g16381
- FvH4_2g37600
- FvH4_3g01490
- FvH4_3g06100
- FvH4_3g36200
- FvH4_3g36210
- FvH4_4g04300
- FvH4_4g17410
- FvH4_4g23170
- FvH4_5g14410
- FvH4_5g30840
- FvH4_6g13630
- FvH4_6g15040
- FvH4_6g16160
- FvH4_6g42640
- FvH4_6g53170
- FvH4_7g18950
- FvH4_7g20570
- FvH4_7g22540

External stimuli response > pathogen > effector-triggered immunity (ETI) network (202):
FvH4_5g39151 FvH4_6g49490 FvH4_2g00960 FvH4_7g11550 FvH4_3g01110 FvH4_2g27721 FvH4_7g28300 FvH4_2g00540 FvH4_6g49510 FvH4_7g10520 FvH4_2g27370 FvH4_3g35831 FvH4_1g19921 FvH4_3g05740 FvH4_7g32760 FvH4_3g42940 FvH4_3g43950 FvH4_1g11570 FvH4_2g14320 FvH4_2g38620 FvH4_7g32440 FvH4_6g18970 FvH4_3g45380 FvH4_7g32464 FvH4_1g15160
FvH4_1g15120 FvH4_2g35540 FvH4_6g50160 FvH4_6g37180 FvH4_6g34390 FvH4_3g43390 FvH4_7g32460 FvH4_7g21171 FvH4_6g01690 FvH4_4g35430 FvH4_1g22390 FvH4_2g17330 FvH4_5g16230 FvH4_3g44070 FvH4_1g15090 FvH4_6g50162 FvH4_3g33030 FvH4_5g32990 FvH4_3g44020 FvH4_3g43940 FvH4_5g32050 FvH4_3g44391 FvH4_3g11504 FvH4_3g43631 FvH4_1g15170
FvH4_5g07310 FvH4_3g45630 FvH4_3g43630 FvH4_2g14031 FvH4_1g15130 FvH4_7g31510 FvH4_3g17401 FvH4_2g00550 FvH4_1g16650 FvH4_3g44000 FvH4_1g07020 FvH4_7g21060 FvH4_5g38561 FvH4_6g04250 FvH4_5g10730 FvH4_5g35770 FvH4_3g44670 FvH4_5g38530 FvH4_5g01271 FvH4_1g07010 FvH4_7g17700 FvH4_3g21890 FvH4_3g15720 FvH4_4g13410 FvH4_2g20690
FvH4_1g15150 FvH4_3g44030 FvH4_2g18650 FvH4_3g09290 FvH4_3g10020 FvH4_7g12671 FvH4_3g44390 FvH4_3g45711 FvH4_7g09791 FvH4_3g44370 FvH4_2g26600 FvH4_3g35700 FvH4_2g13150 FvH4_7g32480 FvH4_2g00931 FvH4_2g02050 FvH4_3g11502 FvH4_7g06680 FvH4_7g13640 FvH4_5g03280 FvH4_7g28540 FvH4_5g02251 FvH4_7g12160 FvH4_7g21070 FvH4_1g11580
FvH4_6g34900 FvH4_7g10750 FvH4_7g32720 FvH4_3g44042 FvH4_3g35870 FvH4_1g24940 FvH4_7g09800 FvH4_1g15650 FvH4_3g44580 FvH4_7g28510 FvH4_3g35810 FvH4_3g43860 FvH4_1g15390 FvH4_7g28550 FvH4_5g39160 FvH4_2g18461 FvH4_1g15330 FvH4_1g27020 FvH4_6g50330 FvH4_7g32740 FvH4_6g34410 FvH4_2g06610 FvH4_1g15171 FvH4_5g16070 FvH4_3g22731
FvH4_5g02970 FvH4_1g15210 FvH4_7g21140 FvH4_3g45690 FvH4_5g38740 FvH4_3g44570 FvH4_3g45730 FvH4_1g15380 FvH4_6g04730 FvH4_4g13430 FvH4_5g15070 FvH4_1g01230 FvH4_5g38680 FvH4_5g34194 FvH4_2g27701 FvH4_3g38670 FvH4_3g43850 FvH4_4g21910 FvH4_3g01180 FvH4_1g16640 FvH4_3g08681 FvH4_3g36131 FvH4_3g45680 FvH4_7g33140 FvH4_3g43880
FvH4_6g52372 FvH4_2g40720 FvH4_1g15230 FvH4_3g44561 FvH4_6g05420 FvH4_6g29690 FvH4_2g09360 FvH4_3g45700 FvH4_6g04350 FvH4_6g01282 FvH4_6g05610 FvH4_3g43610 FvH4_3g11505 FvH4_1g19960 FvH4_3g45643 FvH4_7g31110 FvH4_5g07190 FvH4_3g21280 FvH4_3g35890 FvH4_3g44610 FvH4_5g38600 FvH4_3g44680 FvH4_7g32470 FvH4_1g16630 FvH4_4g35420
FvH4_3g45170 FvH4_1g15240 FvH4_3g35860 FvH4_7g21230 FvH4_3g11503 FvH4_3g11470 FvH4_5g27640 FvH4_3g43650 FvH4_7g28520 FvH4_5g21060 FvH4_1g07041 FvH4_7g21180 FvH4_5g38540 FvH4_2g06630 FvH4_2g14914 FvH4_4g35411 FvH4_7g08891 FvH4_5g34240 FvH4_2g27720 FvH4_2g26890 FvH4_5g34210 FvH4_4g13420 FvH4_1g15500 FvH4_1g15220 FvH4_7g26071
FvH4_5g32970 FvH4_3g43890

External stimuli response > pathogen > defense mechanisms (41):
- FvH4_1g01290
- FvH4_1g07810
- FvH4_1g09240
- FvH4_1g21320
- FvH4_2g11470
- FvH4_2g17511
- FvH4_2g17531
- FvH4_2g20970
- FvH4_2g25190
- FvH4_2g36660
- FvH4_2g37000
- FvH4_3g04060
- FvH4_3g08270
- FvH4_3g14460
- FvH4_3g14470
- FvH4_3g14600
- FvH4_3g14620
- FvH4_3g14630
- FvH4_3g40491
- FvH4_4g06580
- FvH4_4g09180
- FvH4_4g27750
- FvH4_4g36102
- FvH4_4g36104
- FvH4_5g11250
- FvH4_5g11800
- FvH4_5g16470
- FvH4_5g30860
- FvH4_5g33001
- FvH4_5g38260
- FvH4_6g02470
- FvH4_6g07150
- FvH4_6g22790
- FvH4_6g22810
- FvH4_6g25330
- FvH4_6g25410
- FvH4_7g02070
- FvH4_7g03520
- FvH4_7g03530
- FvH4_7g05810
- FvH4_7g30420
